A KEGG organism pathway
Organism: Garra rufa (doctor fish) (Eukaryotes > Animals > Fishes > Cypriniformes)
Projected from a reference pathway through KEGG orthologs, so not all of it need apply to this organism.

Reactions:
* 1-Methylxanthine => 1-Methyluric acid. 1-Methylxanthine + H2O + Oxygen <=> 1-Methyluric acid + Hydrogen peroxide (R07942, EC 1.17.3.2). Catalysed by xanthine dehydrogenase/oxidase: xdh (141295554).
* 1,3,7-Trimethyluric acid => 3,6,8-Trimethylallantoin. 1,3,7-Trimethyluric acid + Oxygen + 2 H2O <=> 3,6,8-Trimethylallantoin + CO2 + Hydrogen peroxide (R07981, EC 1.7.3.3). Catalysed by urate oxidase: uox (141294127).
* 1,7-Dimethylxanthine => 1,7-Dimethyluric acid. 1,7-Dimethylxanthine + Oxygen + H2O <=> 1,7-Dimethyluric acid + Hydrogen peroxide (R07977, EC 1.17.3.2). Catalysed by xanthine dehydrogenase/oxidase: xdh.
* Theobromine => 3,7-Dimethyluric acid. Theobromine + H2O + Oxygen <=> 3,7-Dimethyluric acid + Hydrogen peroxide (R07978, EC 1.17.3.2). Catalysed by xanthine dehydrogenase/oxidase: xdh.
* 7-Methylxanthine => 7-Methyluric acid. 7-Methylxanthine + Oxygen + H2O <=> 7-Methyluric acid + Hydrogen peroxide (R07979, EC 1.17.3.2). Catalysed by xanthine dehydrogenase/oxidase: xdh.

The pathway described above: Caffeine metabolism - Garra rufa (doctor fish)
KEGG pathway grf00232
Class: Metabolism > Biosynthesis of other secondary metabolites
